Anaplerotic Reactions in Oleispira antarctica RB 8
Subsystem of EMBL GEMs Oleispira antarctica RB 8, a genome-scale metabolic model of Oleispira antarctica RB 8. It holds 6 reactions and 7 genes.
The model file names no subsystems; reactions are grouped by the subsystem or pathway that their identifiers have in BiGG, VMH, KEGG or MetaCyc, so a group may be only a fragment of its pathway.

1. Isocitrate lyase, EC 4.1.3.1
   Isocitrate => Glyoxylate + Succinate  (cytosol)
   Genes: WP_046008557.1

2. Malate synthase, EC 2.3.3.9
   Acetyl-CoA + Glyoxylate + H2O => CoA + H+ + L-Malate  (cytosol)
   Genes: WP_046009204.1

3. Malic enzyme (NAD), EC 1.1.1.39
   L-Malate + NAD+ => CO2 + NADH + Pyruvate  (cytosol)
   Genes: WP_046010460.1

4. Inorganic diphosphatase, EC 3.6.1.1
   H2O + Diphosphate => H+ + 2 Phosphate  (cytosol)
   Genes: WP_046008137.1 or WP_046009974.1

5. Phosphoenolpyruvate carboxylase, EC 4.1.1.31
   CO2 + H2O + Phosphoenolpyruvate => H+ + Oxaloacetate + Phosphate  (cytosol)
   Genes: WP_046008707.1

6. Phosphoenolpyruvate carboxykinase, EC 4.1.1.49
   ATP + Oxaloacetate => ADP + CO2 + Phosphoenolpyruvate  (cytosol)
   Genes: WP_046010470.1

Genes: WP_046008557.1, WP_046009204.1, WP_046010460.1, WP_046008137.1, WP_046009974.1, WP_046008707.1, WP_046010470.1